# Bacterial chemotaxis - Kurthia sp. 11kri321
KEGG pathway kur02030
Organism: Kurthia sp. 11kri321 (Prokaryotes > Bacteria > Bacilli > Kurthia)
Genes are placed on KEGG's reference pathway by orthology. The organism may not use every step.
Class: Cellular Processes > Cell motility

## Interactions and regulation (reference wiring, genes placed by orthology)
Key: -> activation, -| inhibition, => induced expression, =| repressed expression, --- binding, -+- dissociation, ..> indirect effect, -/- lost interaction, ... state change.
ASO14_2130 [cheA]/ASO14_2969 [cheA] -> cheY/ASO14_2140 [cheY]; ASO14_2131 [cheB]; ASO14_2301 [cheV] (phosphorylation)
ASO14_2131 [cheB] -> ASO14_1385 [mcp] group (ASO14_1385 [mcp], ASO14_469 [mcp], ASO14_715 [mcp], ASO14_1415 [mcp], ASO14_1834 [mcp], ASO14_1713 [mcp], ASO14_2438 [mcp], ASO14_1948 [mcp], ASO14_1949 [mcp], ASO14_2537 [mcp], ASO14_2717 [mcp], ASO14_2981 [mcp]) (demethylation, inhibition)
ASO14_1385 [mcp] group -> the complex of ASO14_2129 [cheW]/ASO14_1302 [cheW] + ASO14_2130 [cheA]/ASO14_2969 [cheA]
cheY/ASO14_2140 [cheY] ..> the complex of fliN + fliM + fliG
cheY/ASO14_2140 [cheY] -+- cheC
cheC --- ASO14_2127 [cheD]
ASO14_2127 [cheD] -> ASO14_1385 [mcp] group
the complex of fliN + fliM + fliG ..> the complex of ASO14_459 [motA] + ASO14_460 [motB]
ASO14_1981 [cheR]/ASO14_2970 [cheR] -> ASO14_1385 [mcp] group (methylation, inhibition)
fliN -| cheY/ASO14_2140 [cheY] (dephosphorylation)

## Genes
ASO14_1385: methyl-accepting chemotaxis (MCP) signaling domain protein [K03406]
ASO14_469: methyl-accepting chemotaxis (MCP) signaling domain protein [K03406]
ASO14_715: methyl-accepting chemotaxis (MCP) signaling domain protein [K03406]
ASO14_1415: methyl-accepting chemotaxis (MCP) signaling domain protein [K03406]
ASO14_1834: methyl-accepting chemotaxis (MCP) signaling domain protein [K03406]
ASO14_1713: methyl-accepting chemotaxis (MCP) signaling domain protein [K03406]
ASO14_2438: methyl-accepting chemotaxis (MCP) signaling domain protein [K03406]
ASO14_1948: HAMP domain protein [K03406]
ASO14_1949: methyl-accepting chemotaxis (MCP) signaling domain protein [K03406]
ASO14_2537: methyl-accepting chemotaxis (MCP) signaling domain protein [K03406]
ASO14_2717: methyl-accepting chemotaxis (MCP) signaling domain protein [K03406]
ASO14_2981: methyl-accepting chemotaxis (MCP) signaling domain protein [K03406]
ASO14_2130: cheW-like domain protein [K03407; EC 2.7.13.3]
ASO14_2969: HAMP domain protein [K03407; EC 2.7.13.3]
ASO14_2129: cheW-like domain protein [K03408]
ASO14_1302: cheW-like domain protein [K03408]
ASO14_2140: response regulator [K03413]
cheY (ASO14_1626): chemotaxis protein CheY [K03413]
cheC (ASO14_2128): cheY-P phosphatase CheC [K03410]
ASO14_2131: cheB methylesterase family protein [K03412; EC 3.1.1.61, 3.5.1.44]
ASO14_2301: response regulator [K03415]
ASO14_2127: cheD chemotactic sensory transduction family protein [K03411; EC 3.5.1.44]
ASO14_1981: cheR methyltransferase, SAM binding domain protein [K00575; EC 2.1.1.80]
ASO14_2970: cheR methyltransferase, SAM binding domain protein [K00575; EC 2.1.1.80]
fliG (ASO14_2152): flagellar motor switch protein FliG [K02410]
fliM (ASO14_2142): flagellar motor switch protein FliM [K02416]
fliN (ASO14_2141): flagellar motor switch protein FliN [K02417]
ASO14_459: motA/TolQ/ExbB proton channel family protein [K02556]
ASO14_460: membrane MotB of proton-channel complex MotA/MotB family protein [K02557]
